adenosine ribonucleotides de novo biosynthesis

Organism: Zea mays CML69
Source: MaizeGDB_E2P2_CML69 E2P2 pathway table (computationally predicted pathway/genome database)

Reactions in order:
1. L-aspartate + IMP + GTP => adenylosuccinate + phosphate + GDP + 2 H+ (EC 6.3.4.4; ADENYLOSUCCINATE-SYNTHASE-RXN)
   enzyme: adenylosuccinate synthase, encoded by Zm00020ab006190, Zm00020ab054670
2. adenylosuccinate => AMP + fumarate (EC 4.3.2.2; AMPSYN-RXN)
   enzyme: adenylosuccinate lyase, encoded by Zm00020ab015510, Zm00020ab301510, Zm00020ab401420
3. ATP + AMP <=> 2 ADP (EC 2.7.4.3; ADENYL-KIN-RXN)
   enzyme: adenylate kinase, encoded by Zm00020ab002510, Zm00020ab067390, Zm00020ab067410, Zm00020ab067420, Zm00020ab067440, Zm00020ab067470, Zm00020ab119690, Zm00020ab134520, Zm00020ab138120, Zm00020ab140010, Zm00020ab160580, Zm00020ab179430, Zm00020ab263980, Zm00020ab264860, Zm00020ab309780, Zm00020ab383010, Zm00020ab418060, Zm00020ab440870

Genes (23): Zm00020ab006190, Zm00020ab054670, Zm00020ab015510, Zm00020ab301510, Zm00020ab401420, Zm00020ab002510, Zm00020ab067390, Zm00020ab067410, Zm00020ab067420, Zm00020ab067440, Zm00020ab067470, Zm00020ab119690, Zm00020ab134520, Zm00020ab138120, Zm00020ab140010, Zm00020ab160580, Zm00020ab179430, Zm00020ab263980, Zm00020ab264860, Zm00020ab309780, Zm00020ab383010, Zm00020ab418060, Zm00020ab440870

Identifier: PWY-7219
Pathway class: Purine Riboucleotide De Novo Biosynthesis
Linked pathways: IMP -> Inosine-5'-phosphate Biosynthesis; L-aspartate -> L-aspartate biosynthesis; ADP -> ATP biosynthesis -> adenosine deoxyribonucleotides de novo biosynthesis
Evidence in the reference record: experimental

Summary (from the reference record of this pathway):
The first purine nucleotide that is synthesized de novo is IMP (IMP). IMP is converted to adenylo-succinate by the enzyme adenylosuccinate synthetase, and the later is converted to the first adenosine nucleotide, AMP (AMP), by the action of adenylosuccinate lyase. AMP is phosphorylated to ADP and subsequently to ATP. The first reaction is catalyzed by adenylate kinase. Reactions that convert ADP to ATP are numerous and found in multiple pathways, including fueling pathways such as anaerobic respiration, TCA-cycle based aerobic respiration, fermentation, and glycolysis. However, a major source for this conversion is the ATP synthase complex, which is membrane bound and utilizes the proton gradient across membranes to phosphorylate ADP. This is the reaction depicted in this pathway. ADP can also be converted to the deoxy form. In bacterial systems genetic studies indicate that the majority of de novo purine biosynthetic genes are unlinked but may act as a single unit of regulation controlled by the `purR' repressor protein [PMID 2404765].
